Renbp
Organism: Rattus norvegicus (translated from human by orthology)
Modification: phosphorylation
Evidence: text mining, prediction, high-throughput screens or automatic expansion of pathway diagrams; not curated as such by hand; the effect may be indirect
Protein name: N-acylglucosamine 2-epimerase

Proteins and sites reported downstream:
- Irs1: Ser302 [REACH; PMID 18380932, 18792873]
- Msn: Thr558 [REACH, Sparser; PMID 22251897, 26381822, 26956714, 33312163]
- Shc1: Ser36 [Sparser; PMID 30918103]
- Src: Tyr419 [REACH, Sparser; PMID 28178976]